A6HLV7
Organism: Rattus norvegicus (translated from human by orthology)
Modification: phosphorylation
Evidence: text mining, prediction, high-throughput screens or automatic expansion of pathway diagrams; not curated as such by hand; the effect may be indirect

Proteins and sites reported downstream:
- Bad: Ser113 [REACH, Sparser; PMID 19915011]; Ser156 [REACH; PMID 19915011]
- Ctnnb1: Ser552 [REACH, Sparser; PMID 26135564, 28054648, 33011305, 33605402]; Ser675 [Sparser; PMID 29678908]
- Dnm1l: Ser656 [REACH; PMID 33895160]
- Foxo1: Ser250 [REACH; PMID 32655632]
- Gria1: Ser863 [REACH, Sparser; PMID 29056294, 29617641]
- Gsk3a: Ser21 [Sparser; PMID 25688993]
- Mlxipl: Ser196 [REACH; PMID 24692138]
- Mtor: Ser2448 [REACH, Sparser; PMID 15292249]
- Nos3: Ser1176 [REACH, Sparser; PMID 16401478, 22357961]
- Phlpp2: Ser1245 [REACH; PMID 28859855]
- Pklr: Ser12 [REACH; PMID 31825824]
- Raf1: Ser338 [Sparser; PMID 22826029]
- Rps6: Ser240 [REACH; PMID 28174684]; Ser244 [REACH; PMID 28174684]
- Sik2: Ser343 [REACH; PMID 25088745]; Thr484 [REACH; PMID 25088745]; Ser586 [REACH, Sparser; PMID 25088745]
- Slc9a3: Ser552 [REACH, Sparser; PMID 33921209]
- Stat3: Tyr705 [REACH; PMID 30988739]
- Stk11: Ser431 [REACH; PMID 18854318]
- Syt7: Ser103 [Sparser; PMID 26216970]